MapMan bin: Protein modification > targeting peptide maturation > mitochondrion > IMP inner mitochondrial membrane signal peptidase heterodimer > component IMP1
Species: Gossypium hirsutum
Database: MapMan bin assignment (PLAZA 5.0)
Identifier: 18.11.2.1.1
Parent bin: Protein modification > targeting peptide maturation > mitochondrion > IMP inner mitochondrial membrane signal peptidase heterodimer

Genes assigned to this bin (6):
- Gohir.A05G149900
- Gohir.A06G136600
- Gohir.A13G151400
- Gohir.D05G152500
- Gohir.D06G141800
- Gohir.D13G155600
